Pathway: Folate transport and metabolism - Companilactobacillus alimentarius
KEGG pathway lali04981
Organism: Companilactobacillus alimentarius (Prokaryotes > Bacteria > Bacilli > Companilactobacillus)
Derived from the reference map by orthology, which does not show that the pathway is active here.
Class: Organismal Systems > Digestive system

Genes:
* LA20249_04210: 5-formyltetrahydrofolate cyclo-ligase [K01934; EC 6.3.3.2]
* LA20249_07620: 5-formyltetrahydrofolate cyclo-ligase [K01934; EC 6.3.3.2]
* LA20249_02445: dihydrofolate reductase [K00287; EC 1.5.1.3]
* glyA (LA20249_01315): serine hydroxymethyltransferase [K00600; EC 2.1.2.1]
* LA20249_02440: thymidylate synthase [K00560; EC 2.1.1.45]
* LA20249_09240: homocysteine S-methyltransferase [K00547; EC 2.1.1.10]
